Riboflavin biosynthesis in Micromonospora globispora

Class: Cofactor biosynthesis. Proteins placed by automatic annotation (unreviewed entries).

Sub-pathway: 2-hydroxy-3-oxobutyl phosphate from D-ribulose 5-phosphate
Step 1 of 1: 3,4-dihydroxy-2-butanone-4-phosphate synthase (EC 4.1.99.12); GTP cyclohydrolase II (EC 3.5.4.25). Genes: ribBA (DLJ46_11660, A0A317K5S5)
  D-ribulose 5-phosphate = (2S)-2-hydroxy-3-oxobutyl phosphate + formate + H(+) [RHEA:18457]
  GTP + 4 H2O = 2,5-diamino-6-hydroxy-4-(5-phosphoribosylamino)-pyrimidine + formate + 2 phosphate + 3 H(+) [RHEA:23704]

Sub-pathway: 5-amino-6-(D-ribitylamino)uracil from GTP
Step 1 of 4: GTP cyclohydrolase II (EC 3.5.4.25). Genes: ribA (DLJ46_12055, A0A317K8Z2)
  GTP + 4 H2O = 2,5-diamino-6-hydroxy-4-(5-phosphoribosylamino)-pyrimidine + formate + 2 phosphate + 3 H(+) [RHEA:23704]
Step 2 of 4: diaminohydroxyphosphoribosylaminopyrimidine deaminase (EC 3.5.4.26); 5-amino-6-(5-phosphoribosylamino)uracil reductase (EC 1.1.1.193). Genes: ribD (DLJ46_11645, A0A317K811)
  2,5-diamino-6-hydroxy-4-(5-phosphoribosylamino)-pyrimidine + H2O + H(+) = 5-amino-6-(5-phospho-D-ribosylamino)uracil + NH4(+) [RHEA:21868]
  5-amino-6-(5-phospho-D-ribitylamino)uracil + NADP(+) = 5-amino-6-(5-phospho-D-ribosylamino)uracil + NADPH + H(+) [RHEA:17845]

Sub-pathway: riboflavin from 2-hydroxy-3-oxobutyl phosphate and 5-amino-6-(D-ribitylamino)uracil
Step 1 of 2: 6,7-dimethyl-8-ribityllumazine synthase (EC 2.5.1.78). Genes: ribH (DLJ46_11665, A0A317K7D1)
  (2S)-2-hydroxy-3-oxobutyl phosphate + 5-amino-6-(D-ribitylamino)uracil = 6,7-dimethyl-8-(1-D-ribityl)lumazine + phosphate + 2 H2O + H(+) [RHEA:26152]
